Valine, leucine and isoleucine biosynthesis - Mesorhizobium sp. WSM1497
KEGG pathway mesw00290
Organism: Mesorhizobium sp. WSM1497 (Prokaryotes > Bacteria > Alphaproteobacteria > Mesorhizobium)
Derived from the reference map by orthology, which does not show that the pathway is active here.
Class: Metabolism > Amino acid metabolism

[Valine/isoleucine biosynthesis, pyruvate => valine / 2-oxobutanoate => isoleucine (module M00019, complete in this genome)]
1. Pyruvate => (S)-2-Acetolactate. (S)-2-Acetolactate + CO2 <=> 2 Pyruvate (R00226, EC 2.2.1.6). Catalysed by acetolactate synthase I/II/III large subunit: A9K65_001575, A9K65_007745, A9K65_014155, A9K65_016880, A9K65_017390, A9K65_017550, A9K65_028725; acetolactate synthase I/III small subunit: A9K65_017555.
2. (S)-2-Acetolactate <=> 3-Hydroxy-3-methyl-2-oxobutanoic acid (R05071, EC 1.1.1.86). Catalysed by ketol-acid reductoisomerase: A9K65_017640.
3. 3-Hydroxy-3-methyl-2-oxobutanoic acid <=> (R)-2,3-Dihydroxy-3-methylbutanoate. (R)-2,3-Dihydroxy-3-methylbutanoate + NADP+ <=> 3-Hydroxy-3-methyl-2-oxobutanoic acid + NADPH + H+ (R04440, EC 1.1.1.86). Catalysed by ketol-acid reductoisomerase: A9K65_017640.
- Alternative to steps 2-3: (S)-2-Acetolactate => (R)-2,3-Dihydroxy-3-methylbutanoate. (R)-2,3-Dihydroxy-3-methylbutanoate + NADP+ <=> (S)-2-Acetolactate + NADPH + H+ (R04439, EC 1.1.1.86). Catalysed by ketol-acid reductoisomerase: A9K65_017640.
4. (R)-2,3-Dihydroxy-3-methylbutanoate => 3-Methyl-2-oxobutanoic acid. (R)-2,3-Dihydroxy-3-methylbutanoate <=> 3-Methyl-2-oxobutanoic acid + H2O (R04441, EC 4.2.1.9). Catalysed by dihydroxy-acid dehydratase: A9K65_000790, A9K65_018775.
5. 3-Methyl-2-oxobutanoic acid => L-Valine. L-Valine + 2-Oxoglutarate <=> 3-Methyl-2-oxobutanoic acid + L-Glutamate (R01214, EC 2.6.1.42). Catalysed by branched-chain amino acid aminotransferase: A9K65_011450, A9K65_027010.
6. New starting compound: 2-Oxobutanoate => (S)-2-Aceto-2-hydroxybutanoate. Pyruvate + 2-Oxobutanoate <=> (S)-2-Aceto-2-hydroxybutanoate + CO2 (R08648, EC 2.2.1.6). Catalysed by acetolactate synthase I/II/III large subunit: A9K65_001575, A9K65_007745, A9K65_014155, A9K65_016880, A9K65_017390, A9K65_017550, A9K65_028725; acetolactate synthase I/III small subunit: A9K65_017555.
7. (S)-2-Aceto-2-hydroxybutanoate <=> (R)-3-Hydroxy-3-methyl-2-oxopentanoate (R05069, EC 1.1.1.86). Catalysed by ketol-acid reductoisomerase: A9K65_017640.
8. (R)-3-Hydroxy-3-methyl-2-oxopentanoate <=> (R)-2,3-Dihydroxy-3-methylpentanoate. (R)-2,3-Dihydroxy-3-methylpentanoate + NADP+ <=> (R)-3-Hydroxy-3-methyl-2-oxopentanoate + NADPH + H+ (R05068, EC 1.1.1.86). Catalysed by ketol-acid reductoisomerase: A9K65_017640.
9. (R)-2,3-Dihydroxy-3-methylpentanoate => (S)-3-Methyl-2-oxopentanoic acid. (R)-2,3-Dihydroxy-3-methylpentanoate <=> (S)-3-Methyl-2-oxopentanoic acid + H2O (R05070, EC 4.2.1.9). Catalysed by dihydroxy-acid dehydratase: A9K65_000790, A9K65_018775.
10. (S)-3-Methyl-2-oxopentanoic acid => L-Isoleucine. L-Isoleucine + 2-Oxoglutarate <=> (S)-3-Methyl-2-oxopentanoic acid + L-Glutamate (R02199, EC 2.6.1.42). Catalysed by branched-chain amino acid aminotransferase: A9K65_011450, A9K65_027010.

[Leucine biosynthesis, 2-oxoisovalerate => 2-oxoisocaproate (module M00432, complete in this genome)]
1. 3-Methyl-2-oxobutanoic acid + Acetyl-CoA => alpha-Isopropylmalate. alpha-Isopropylmalate + CoA <=> Acetyl-CoA + 3-Methyl-2-oxobutanoic acid + H2O (R01213, EC 2.3.3.13). Catalysed by 2-isopropylmalate synthase: A9K65_010990, A9K65_026335.
2. alpha-Isopropylmalate <=> (2R,3S)-3-Isopropylmalate. alpha-Isopropylmalate <=> 2-Isopropylmaleate + H2O (R03968, EC 4.2.1.33). Catalysed by 3-isopropylmalate/(R)-2-methylmalate dehydratase large subunit: A9K65_005225, A9K65_021690; 3-isopropylmalate/(R)-2-methylmalate dehydratase small subunit: A9K65_004800, A9K65_021685. Then: (2R,3S)-3-Isopropylmalate <=> 2-Isopropylmaleate + H2O (R04001, EC 4.2.1.33). Catalysed by 3-isopropylmalate/(R)-2-methylmalate dehydratase large subunit: A9K65_005225, A9K65_021690; 3-isopropylmalate/(R)-2-methylmalate dehydratase small subunit: A9K65_004800, A9K65_021685.
3. (2R,3S)-3-Isopropylmalate => 4-Methyl-2-oxopentanoate. (2R,3S)-3-Isopropylmalate + NAD+ <=> (2S)-2-Isopropyl-3-oxosuccinate + NADH + H+ (R04426, EC 1.1.1.85). Catalysed by 3-isopropylmalate dehydrogenase: A9K65_004820, A9K65_021670, A9K65_029460. Then: 4-Methyl-2-oxopentanoate + CO2 <=> (2S)-2-Isopropyl-3-oxosuccinate (R01652). Non-enzymatic.

[Isoleucine biosynthesis, pyruvate => 2-oxobutanoate (module M00535, partly present)]
1. Pyruvate => (R)-2-Methylmalate. Reaction R07399. No gene is listed for this step.
2. (R)-2-Methylmalate => 2-Methylmaleate. (R)-2-Methylmalate <=> 2-Methylmaleate + H2O (R03896, EC 4.2.1.35). Catalysed by 3-isopropylmalate/(R)-2-methylmalate dehydratase large subunit: A9K65_005225, A9K65_021690; 3-isopropylmalate/(R)-2-methylmalate dehydratase small subunit: A9K65_004800, A9K65_021685.
3. 2-Methylmaleate => D-erythro-3-Methylmalate. 2-Methylmaleate + H2O <=> D-erythro-3-Methylmalate (R03898, EC 4.2.1.35). Catalysed by 3-isopropylmalate/(R)-2-methylmalate dehydratase large subunit: A9K65_005225, A9K65_021690; 3-isopropylmalate/(R)-2-methylmalate dehydratase small subunit: A9K65_004800, A9K65_021685.
4. D-erythro-3-Methylmalate => 2-Oxobutanoate. 2-Oxobutanoate + CO2 + NADH + H+ <=> D-erythro-3-Methylmalate + NAD+ (R00994, EC 1.1.1.85). Catalysed by 3-isopropylmalate dehydrogenase: A9K65_004820, A9K65_021670, A9K65_029460.

[Further reactions]
- L-Threonine => 2-Oxobutanoate. L-Threonine <=> 2-Oxobutanoate + Ammonia (R00996, EC 4.3.1.19). Catalysed by threonine dehydratase: A9K65_004070, A9K65_007965, A9K65_013100, A9K65_014365, A9K65_018985, A9K65_027075.
- L-Leucine <=> 4-Methyl-2-oxopentanoate. L-Leucine + 2-Oxoglutarate <=> 4-Methyl-2-oxopentanoate + L-Glutamate (R01090, EC 2.6.1.42). Catalysed by branched-chain amino acid aminotransferase: A9K65_011450, A9K65_027010.

[Modules complete in this genome]
- Valine/isoleucine biosynthesis, pyruvate => valine / 2-oxobutanoate => isoleucine (M00019)
- Isoleucine biosynthesis, threonine => 2-oxobutanoate => isoleucine (M00570)
- Leucine biosynthesis, 2-oxoisovalerate => 2-oxoisocaproate (M00432)
